Fatty acid biosynthesis - Olea europaea var. sylvestris (wild olive)
KEGG pathway oeu00061
Organism: Olea europaea var. sylvestris (wild olive) (Eukaryotes > Plants > Eudicots > Olive family)
Genes are placed on KEGG's reference pathway by orthology. The organism may not use every step.
Class: Metabolism > Lipid metabolism

[Fatty acid biosynthesis, elongation (module M00083, complete in this genome)]
1. Acetyl-[acyl-carrier protein] + Malonyl-[acyl-carrier protein] => Acetoacetyl-[acp]. Acetyl-[acyl-carrier protein] + Malonyl-[acyl-carrier protein] <=> Acetoacetyl-[acp] + CO2 + Acyl-carrier protein (R04355, EC 2.3.1.179). Catalysed by 3-oxoacyl-[acyl-carrier-protein] synthase II: 111371731, 111411906, 111370923, 111397117, 111366101, 111401868, 111407556, 111404022, 111386576.
2. Acetoacetyl-[acp] <=> (3R)-3-Hydroxybutanoyl-[acyl-carrier protein]. (3R)-3-Hydroxybutanoyl-[acyl-carrier protein] + NADP+ <=> Acetoacetyl-[acp] + NADPH + H+ (R04533, EC 1.1.1.100). Catalysed by 3-oxoacyl-[acyl-carrier protein] reductase: 111398863, 111384914, 111399481, 111406287, 111401907.
3. (3R)-3-Hydroxybutanoyl-[acyl-carrier protein] <=> But-2-enoyl-[acyl-carrier protein]. (3R)-3-Hydroxybutanoyl-[acyl-carrier protein] <=> But-2-enoyl-[acyl-carrier protein] + H2O (R04428, EC 4.2.1.59). Catalysed by 3-hydroxyacyl-[acyl-carrier-protein] dehydratase: 111411483, 111376826, 111410708.
4. But-2-enoyl-[acyl-carrier protein] <=> Butyryl-[acp]. Butyryl-[acp] + NAD+ <=> But-2-enoyl-[acyl-carrier protein] + NADH + H+ (R04429, EC 1.3.1.9). Catalysed by enoyl-[acyl-carrier protein] reductase I: 111392747, 111399695, 111380177. Alternatively: Butyryl-[acp] + NADP+ <=> But-2-enoyl-[acyl-carrier protein] + NADPH + H+ (R04430, EC 1.3.1.10, 1.3.1.-). Catalysed by enoyl-[acyl-carrier protein] reductase I: 111392747, 111399695, 111380177; mitochondrial enoyl-[acyl-carrier protein] reductase / trans-2-enoyl-CoA reductase: 111389490.
5. Butyryl-[acp] + Malonyl-[acyl-carrier protein] => 3-Oxohexanoyl-[acp]. Butyryl-[acp] + Malonyl-[acyl-carrier protein] <=> 3-Oxohexanoyl-[acp] + CO2 + Acyl-carrier protein (R04952, EC 2.3.1.179). Catalysed by 3-oxoacyl-[acyl-carrier-protein] synthase II: 111371731, 111411906, 111370923, 111397117, 111366101, 111401868, 111407556, 111404022, 111386576.
6. 3-Oxohexanoyl-[acp] <=> (3R)-3-Hydroxyhexanoyl-[acyl-carrier protein]. (3R)-3-Hydroxyhexanoyl-[acyl-carrier protein] + NADP+ <=> 3-Oxohexanoyl-[acp] + NADPH + H+ (R04953, EC 1.1.1.100). Catalysed by 3-oxoacyl-[acyl-carrier protein] reductase: 111398863, 111384914, 111399481, 111406287, 111401907.
7. (3R)-3-Hydroxyhexanoyl-[acyl-carrier protein] <=> trans-Hex-2-enoyl-[acp]. (3R)-3-Hydroxyhexanoyl-[acyl-carrier protein] <=> trans-Hex-2-enoyl-[acp] + H2O (R04954, EC 4.2.1.59). Catalysed by 3-hydroxyacyl-[acyl-carrier-protein] dehydratase: 111411483, 111376826, 111410708.
8. trans-Hex-2-enoyl-[acp] <=> Hexanoyl-[acp]. Hexanoyl-[acp] + NAD+ <=> trans-Hex-2-enoyl-[acp] + NADH + H+ (R04955, EC 1.3.1.9). Catalysed by enoyl-[acyl-carrier protein] reductase I: 111392747, 111399695, 111380177. Alternatively: Hexanoyl-[acp] + NADP+ <=> trans-Hex-2-enoyl-[acp] + NADPH + H+ (R04956, EC 1.3.1.10, 1.3.1.-). Catalysed by enoyl-[acyl-carrier protein] reductase I: 111392747, 111399695, 111380177; mitochondrial enoyl-[acyl-carrier protein] reductase / trans-2-enoyl-CoA reductase: 111389490.
9. Hexanoyl-[acp] + Malonyl-[acyl-carrier protein] => 3-Oxooctanoyl-[acp]. Hexanoyl-[acp] + Malonyl-[acyl-carrier protein] <=> 3-Oxooctanoyl-[acp] + CO2 + Acyl-carrier protein (R04957, EC 2.3.1.179). Catalysed by 3-oxoacyl-[acyl-carrier-protein] synthase II: 111371731, 111411906, 111370923, 111397117, 111366101, 111401868, 111407556, 111404022, 111386576.
10. 3-Oxooctanoyl-[acp] <=> (3R)-3-Hydroxyoctanoyl-[acyl-carrier protein]. (3R)-3-Hydroxyoctanoyl-[acyl-carrier protein] + NADP+ <=> 3-Oxooctanoyl-[acp] + NADPH + H+ (R04536, EC 1.1.1.100). Catalysed by 3-oxoacyl-[acyl-carrier protein] reductase: 111398863, 111384914, 111399481, 111406287, 111401907.
11. (3R)-3-Hydroxyoctanoyl-[acyl-carrier protein] <=> trans-Oct-2-enoyl-[acp]. (3R)-3-Hydroxyoctanoyl-[acyl-carrier protein] <=> trans-Oct-2-enoyl-[acp] + H2O (R04537, EC 4.2.1.59). Catalysed by 3-hydroxyacyl-[acyl-carrier-protein] dehydratase: 111411483, 111376826, 111410708.
12. trans-Oct-2-enoyl-[acp] <=> Octanoyl-[acp]. Octanoyl-[acp] + NAD+ <=> trans-Oct-2-enoyl-[acp] + NADH + H+ (R04958, EC 1.3.1.9). Catalysed by enoyl-[acyl-carrier protein] reductase I: 111392747, 111399695, 111380177. Alternatively: Octanoyl-[acp] + NADP+ <=> trans-Oct-2-enoyl-[acp] + NADPH + H+ (R04959, EC 1.3.1.10, 1.3.1.-). Catalysed by enoyl-[acyl-carrier protein] reductase I: 111392747, 111399695, 111380177; mitochondrial enoyl-[acyl-carrier protein] reductase / trans-2-enoyl-CoA reductase: 111389490.
13. Octanoyl-[acp] + Malonyl-[acyl-carrier protein] => 3-Oxodecanoyl-[acp]. Octanoyl-[acp] + Malonyl-[acyl-carrier protein] <=> 3-Oxodecanoyl-[acp] + CO2 + Acyl-carrier protein (R04960, EC 2.3.1.179). Catalysed by 3-oxoacyl-[acyl-carrier-protein] synthase II: 111371731, 111411906, 111370923, 111397117, 111366101, 111401868, 111407556, 111404022, 111386576.
14. 3-Oxodecanoyl-[acp] <=> (3R)-3-Hydroxydecanoyl-[acyl-carrier protein]. (3R)-3-Hydroxydecanoyl-[acyl-carrier protein] + NADP+ <=> 3-Oxodecanoyl-[acp] + NADPH (R04534, EC 1.1.1.100). Catalysed by 3-oxoacyl-[acyl-carrier protein] reductase: 111398863, 111384914, 111399481, 111406287, 111401907.
15. (3R)-3-Hydroxydecanoyl-[acyl-carrier protein] <=> trans-Dec-2-enoyl-[acp]. (3R)-3-Hydroxydecanoyl-[acyl-carrier protein] <=> trans-Dec-2-enoyl-[acp] + H2O (R04535, EC 4.2.1.59). Catalysed by 3-hydroxyacyl-[acyl-carrier-protein] dehydratase: 111411483, 111376826, 111410708.
16. trans-Dec-2-enoyl-[acp] <=> Decanoyl-[acp]. Decanoyl-[acp] + NAD+ <=> trans-Dec-2-enoyl-[acp] + NADH + H+ (R04961, EC 1.3.1.9). Catalysed by enoyl-[acyl-carrier protein] reductase I: 111392747, 111399695, 111380177. Alternatively: Decanoyl-[acp] + NADP+ <=> trans-Dec-2-enoyl-[acp] + NADPH + H+ (R04962, EC 1.3.1.10, 1.3.1.-). Catalysed by enoyl-[acyl-carrier protein] reductase I: 111392747, 111399695, 111380177; mitochondrial enoyl-[acyl-carrier protein] reductase / trans-2-enoyl-CoA reductase: 111389490.
17. Decanoyl-[acp] + Malonyl-[acyl-carrier protein] => 3-Oxododecanoyl-[acp]. Decanoyl-[acp] + Malonyl-[acyl-carrier protein] <=> 3-Oxododecanoyl-[acp] + CO2 + Acyl-carrier protein (R04963, EC 2.3.1.179). Catalysed by 3-oxoacyl-[acyl-carrier-protein] synthase II: 111371731, 111411906, 111370923, 111397117, 111366101, 111401868, 111407556, 111404022, 111386576.
18. 3-Oxododecanoyl-[acp] <=> (3R)-3-Hydroxydodecanoyl-[acyl-carrier protein]. (3R)-3-Hydroxydodecanoyl-[acyl-carrier protein] + NADP+ <=> 3-Oxododecanoyl-[acp] + NADPH + H+ (R04964, EC 1.1.1.100). Catalysed by 3-oxoacyl-[acyl-carrier protein] reductase: 111398863, 111384914, 111399481, 111406287, 111401907.
19. (3R)-3-Hydroxydodecanoyl-[acyl-carrier protein] <=> trans-Dodec-2-enoyl-[acp]. (3R)-3-Hydroxydodecanoyl-[acyl-carrier protein] <=> trans-Dodec-2-enoyl-[acp] + H2O (R04965, EC 4.2.1.59). Catalysed by 3-hydroxyacyl-[acyl-carrier-protein] dehydratase: 111411483, 111376826, 111410708.
20. trans-Dodec-2-enoyl-[acp] <=> Dodecanoyl-[acyl-carrier protein]. Dodecanoyl-[acyl-carrier protein] + NAD+ <=> trans-Dodec-2-enoyl-[acp] + NADH + H+ (R04724, EC 1.3.1.9). Catalysed by enoyl-[acyl-carrier protein] reductase I: 111392747, 111399695, 111380177. Alternatively: Dodecanoyl-[acyl-carrier protein] + NADP+ <=> trans-Dodec-2-enoyl-[acp] + NADPH + H+ (R04725, EC 1.3.1.10, 1.3.1.-). Catalysed by enoyl-[acyl-carrier protein] reductase I: 111392747, 111399695, 111380177; mitochondrial enoyl-[acyl-carrier protein] reductase / trans-2-enoyl-CoA reductase: 111389490.
21. Dodecanoyl-[acyl-carrier protein] + Malonyl-[acyl-carrier protein] => 3-Oxotetradecanoyl-[acp]. Dodecanoyl-[acyl-carrier protein] + Malonyl-[acyl-carrier protein] <=> 3-Oxotetradecanoyl-[acp] + CO2 + Acyl-carrier protein (R04726, EC 2.3.1.179). Catalysed by 3-oxoacyl-[acyl-carrier-protein] synthase II: 111371731, 111411906, 111370923, 111397117, 111366101, 111401868, 111407556, 111404022, 111386576.
22. 3-Oxotetradecanoyl-[acp] <=> (3R)-3-Hydroxytetradecanoyl-[acyl-carrier protein]. (3R)-3-Hydroxytetradecanoyl-[acyl-carrier protein] + NADP+ <=> 3-Oxotetradecanoyl-[acp] + NADPH + H+ (R04566, EC 1.1.1.100). Catalysed by 3-oxoacyl-[acyl-carrier protein] reductase: 111398863, 111384914, 111399481, 111406287, 111401907.
23. (3R)-3-Hydroxytetradecanoyl-[acyl-carrier protein] <=> trans-Tetradec-2-enoyl-[acp]. (3R)-3-Hydroxytetradecanoyl-[acyl-carrier protein] <=> trans-Tetradec-2-enoyl-[acp] + H2O (R04568, EC 4.2.1.59). Catalysed by 3-hydroxyacyl-[acyl-carrier-protein] dehydratase: 111411483, 111376826, 111410708.
24. trans-Tetradec-2-enoyl-[acp] <=> Tetradecanoyl-[acp]. Tetradecanoyl-[acp] + NAD+ <=> trans-Tetradec-2-enoyl-[acp] + NADH + H+ (R04966, EC 1.3.1.9). Catalysed by enoyl-[acyl-carrier protein] reductase I: 111392747, 111399695, 111380177. Alternatively: Tetradecanoyl-[acp] + NADP+ <=> trans-Tetradec-2-enoyl-[acp] + NADPH + H+ (R04967, EC 1.3.1.10, 1.3.1.-). Catalysed by enoyl-[acyl-carrier protein] reductase I: 111392747, 111399695, 111380177; mitochondrial enoyl-[acyl-carrier protein] reductase / trans-2-enoyl-CoA reductase: 111389490.
25. Tetradecanoyl-[acp] + Malonyl-[acyl-carrier protein] => 3-Oxohexadecanoyl-[acp]. Tetradecanoyl-[acp] + Malonyl-[acyl-carrier protein] <=> 3-Oxohexadecanoyl-[acp] + CO2 + Acyl-carrier protein (R04968, EC 2.3.1.179). Catalysed by 3-oxoacyl-[acyl-carrier-protein] synthase II: 111371731, 111411906, 111370923, 111397117, 111366101, 111401868, 111407556, 111404022, 111386576.
26. 3-Oxohexadecanoyl-[acp] <=> (3R)-3-Hydroxypalmitoyl-[acyl-carrier protein]. (3R)-3-Hydroxypalmitoyl-[acyl-carrier protein] + NADP+ <=> 3-Oxohexadecanoyl-[acp] + NADPH + H+ (R04543, EC 1.1.1.100). Catalysed by 3-oxoacyl-[acyl-carrier protein] reductase: 111398863, 111384914, 111399481, 111406287, 111401907.
27. (3R)-3-Hydroxypalmitoyl-[acyl-carrier protein] <=> trans-Hexadec-2-enoyl-[acp]. (3R)-3-Hydroxypalmitoyl-[acyl-carrier protein] <=> trans-Hexadec-2-enoyl-[acp] + H2O (R04544, EC 4.2.1.59). Catalysed by 3-hydroxyacyl-[acyl-carrier-protein] dehydratase: 111411483, 111376826, 111410708.
28. trans-Hexadec-2-enoyl-[acp] <=> Hexadecanoyl-[acp]. Hexadecanoyl-[acp] + NAD+ <=> trans-Hexadec-2-enoyl-[acp] + NADH + H+ (R04969, EC 1.3.1.9). Catalysed by enoyl-[acyl-carrier protein] reductase I: 111392747, 111399695, 111380177. Alternatively: Hexadecanoyl-[acp] + NADP+ <=> trans-Hexadec-2-enoyl-[acp] + NADPH + H+ (R04970, EC 1.3.1.10, 1.3.1.-). Catalysed by enoyl-[acyl-carrier protein] reductase I: 111392747, 111399695, 111380177; mitochondrial enoyl-[acyl-carrier protein] reductase / trans-2-enoyl-CoA reductase: 111389490.

[Fatty acid biosynthesis, initiation (module M00082, complete in this genome)]
1. Acetyl-CoA <=> Malonyl-CoA. ATP + Acetyl-CoA + HCO3- <=> ADP + Orthophosphate + Malonyl-CoA (R00742, EC 6.4.1.2). Catalysed by acetyl-CoA carboxylase, biotin carboxylase subunit: 111398431; acetyl-CoA carboxylase carboxyl transferase subunit alpha: 111386853, 111410777, 111404174; acetyl-CoA carboxylase biotin carboxyl carrier protein: 111407682, 111374845, 111380566, 111375583, 111381256, 111405363; acetyl-CoA carboxylase / biotin carboxylase 1: 111408888.
2. Malonyl-CoA => Malonyl-[acyl-carrier protein]. Malonyl-CoA + Acyl-carrier protein <=> CoA + Malonyl-[acyl-carrier protein] (R01626, EC 2.3.1.39). Catalysed by [acyl-carrier-protein] S-malonyltransferase: 111405932.
3. From the substrate of step 1: Acetyl-CoA => Acetyl-[acyl-carrier protein]. Reaction R01624. No gene is listed for this step.
4. Acetyl-[acyl-carrier protein] + Malonyl-[acyl-carrier protein] => Acetoacetyl-[acp]. Reaction R04355 (111371731, 111411906, 111370923, 111397117, 111366101, 111401868, 111407556, 111404022, 111386576), as in step 1 of module M00083.
* Alternative to steps 3-4: Acetyl-CoA + Malonyl-[acyl-carrier protein] => Acetoacetyl-[acp]. Acetyl-CoA + Malonyl-[acyl-carrier protein] <=> Acetoacetyl-[acp] + CoA + CO2 (R10707, EC 2.3.1.180). Catalysed by 3-oxoacyl-[acyl-carrier-protein] synthase III: 111390914, 111375422, 111402199.

[Further reactions]
* Hexadecanoic acid => Palmitoyl-CoA. ATP + Hexadecanoic acid + CoA <=> AMP + Palmitoyl-CoA + Diphosphate (R01280, EC 6.2.1.3). Catalysed by long-chain-fatty-acid---CoA ligase: 111389294, 111410047, 111385574, 111377141, 111380807, 111394348, 111375499, 111402100, 111402102, 111382000, 111390267, 111390192, 111393616, 111384304, 111381474, 111405721.
* Acyl-[acyl-carrier protein] + Malonyl-[acyl-carrier protein] => 3-Oxoacyl-[acyl-carrier protein]. Acyl-[acyl-carrier protein] + Malonyl-[acyl-carrier protein] <=> 3-Oxoacyl-[acyl-carrier protein] + CO2 + Acyl-carrier protein (R02768, EC 2.3.1.179). Catalysed by 3-oxoacyl-[acyl-carrier-protein] synthase II: 111371731, 111411906, 111370923, 111397117, 111366101, 111401868, 111407556, 111404022, 111386576.
* 3-Oxoacyl-[acyl-carrier protein] <=> (3R)-3-Hydroxyacyl-[acyl-carrier protein]. (3R)-3-Hydroxyacyl-[acyl-carrier protein] + NADP+ <=> 3-Oxoacyl-[acyl-carrier protein] + NADPH + H+ (R02767, EC 1.1.1.100). Catalysed by 3-oxoacyl-[acyl-carrier protein] reductase: 111398863, 111384914, 111399481, 111406287, 111401907.
* (3R)-3-Hydroxyacyl-[acyl-carrier protein] <=> trans-2,3-Dehydroacyl-[acyl-carrier protein]. (3R)-3-Hydroxyacyl-[acyl-carrier protein] <=> trans-2,3-Dehydroacyl-[acyl-carrier protein] + H2O (R10208, EC 4.2.1.59). Catalysed by 3-hydroxyacyl-[acyl-carrier-protein] dehydratase: 111411483, 111376826, 111410708.
* trans-2,3-Dehydroacyl-[acyl-carrier protein] <=> Acyl-[acyl-carrier protein]. Acyl-[acyl-carrier protein] + NAD+ <=> trans-2,3-Dehydroacyl-[acyl-carrier protein] + NADH + H+ (R01403, EC 1.3.1.9). Catalysed by enoyl-[acyl-carrier protein] reductase I: 111392747, 111399695, 111380177.
* trans-2,3-Dehydroacyl-[acyl-carrier protein] <=> Acyl-[acyl-carrier protein]. Acyl-[acyl-carrier protein] + NADP+ <=> trans-2,3-Dehydroacyl-[acyl-carrier protein] + NADPH + H+ (R01404, EC 1.3.1.10, 1.3.1.-). Catalysed by enoyl-[acyl-carrier protein] reductase I: 111392747, 111399695, 111380177; mitochondrial enoyl-[acyl-carrier protein] reductase / trans-2-enoyl-CoA reductase: 111389490.
* Hexadecanoyl-[acp] + Malonyl-[acyl-carrier protein] => 3-Oxostearoyl-[acp]. Hexadecanoyl-[acp] + Malonyl-[acyl-carrier protein] <=> 3-Oxostearoyl-[acp] + Acyl-carrier protein + CO2 (R07762, EC 2.3.1.179). Catalysed by 3-oxoacyl-[acyl-carrier-protein] synthase II: 111371731, 111411906, 111370923, 111397117, 111366101, 111401868, 111407556, 111404022, 111386576.
* 3-Oxostearoyl-[acp] <=> (3R)-3-Hydroxyoctadecanoyl-[acyl-carrier protein]. 3-Oxostearoyl-[acp] + NADPH + H+ <=> (3R)-3-Hydroxyoctadecanoyl-[acyl-carrier protein] + NADP+ (R07763, EC 1.1.1.100). Catalysed by 3-oxoacyl-[acyl-carrier protein] reductase: 111398863, 111384914, 111399481, 111406287, 111401907.
* (3R)-3-Hydroxyoctadecanoyl-[acyl-carrier protein] <=> (2E)-Octadecenoyl-[acp]. (3R)-3-Hydroxyoctadecanoyl-[acyl-carrier protein] <=> (2E)-Octadecenoyl-[acp] + H2O (R07764, EC 2.3.1.-, 4.2.1.-). Catalysed by 3-hydroxyacyl-[acyl-carrier-protein] dehydratase: 111411483, 111376826, 111410708.
* (2E)-Octadecenoyl-[acp] <=> Octadecanoyl-[acyl-carrier protein]. (2E)-Octadecenoyl-[acp] + NADH + H+ <=> Octadecanoyl-[acyl-carrier protein] + NAD+ (R07765, EC 1.3.1.9). Catalysed by enoyl-[acyl-carrier protein] reductase I: 111392747, 111399695, 111380177.
* Octadecanoyl-[acyl-carrier protein] => Oleoyl-[acyl-carrier protein]. Octadecanoyl-[acyl-carrier protein] + 2 Reduced ferredoxin + Oxygen + 2 H+ <=> Oleoyl-[acyl-carrier protein] + 2 Oxidized ferredoxin + 2 H2O (R03370, EC 1.14.19.2). Catalysed by acyl-[acyl-carrier protein] desaturase: 111375456, 111380196, 111393581, 111388674, 111402128, 111396797.
* Oleoyl-[acyl-carrier protein] => (9Z)-Octadecenoic acid. Oleoyl-[acyl-carrier protein] + H2O <=> Acyl-carrier protein + (9Z)-Octadecenoic acid (R02814, EC 3.1.2.14). Catalysed by fatty acyl-ACP thioesterase A: 111392868, 111385815.
* Octadecanoyl-[acyl-carrier protein] => Octadecanoic acid. Octadecanoyl-[acyl-carrier protein] + H2O <=> Acyl-carrier protein + Octadecanoic acid (R08163, EC 3.1.2.14). Catalysed by fatty acyl-ACP thioesterase A: 111392868, 111385815.
* Octanoyl-[acp] => Octanoic acid. Octanoyl-[acp] + H2O <=> Acyl-carrier protein + Octanoic acid (R08157, EC 3.1.2.21). Catalysed by fatty acyl-ACP thioesterase B: 111411282, 111380614, 111412963, 111412964.
* Decanoyl-[acp] => Decanoic acid. Decanoyl-[acp] + H2O <=> Acyl-carrier protein + Decanoic acid (R08158, EC 3.1.2.21). Catalysed by fatty acyl-ACP thioesterase B: 111411282, 111380614, 111412963, 111412964.
* Dodecanoyl-[acyl-carrier protein] => Dodecanoic acid. Dodecanoyl-[acyl-carrier protein] + H2O <=> Acyl-carrier protein + Dodecanoic acid (R04014, EC 3.1.2.14, 3.1.2.21). Catalysed by fatty acyl-ACP thioesterase B: 111411282, 111380614, 111412963, 111412964.
* Tetradecanoyl-[acp] => Tetradecanoic acid. Tetradecanoyl-[acp] + H2O <=> Acyl-carrier protein + Tetradecanoic acid (R08159, EC 3.1.2.14). Catalysed by fatty acyl-ACP thioesterase B: 111411282, 111380614, 111412963, 111412964.
* Hexadecanoyl-[acp] => Hexadecanoic acid. Hexadecanoyl-[acp] + H2O <=> Acyl-carrier protein + Hexadecanoic acid (R01706, EC 3.1.2.14). Catalysed by fatty acyl-ACP thioesterase B: 111411282, 111380614, 111412963, 111412964.
* Hexadecanoyl-[acp] => Hexadecenoyl-[acyl-carrier protein]. Hexadecanoyl-[acp] + 2 Reduced ferredoxin + Oxygen + 2 H+ <=> Hexadecenoyl-[acyl-carrier protein] + 2 Oxidized ferredoxin + 2 H2O (R08161, EC 1.14.19.2). Catalysed by acyl-[acyl-carrier protein] desaturase: 111375456, 111380196, 111393581, 111388674, 111402128, 111396797.
* Hexadecenoyl-[acyl-carrier protein] => (9Z)-Hexadecenoic acid. Hexadecenoyl-[acyl-carrier protein] + H2O <=> Acyl-carrier protein + (9Z)-Hexadecenoic acid (R08162, EC 3.1.2.14). Catalysed by fatty acyl-ACP thioesterase A: 111392868, 111385815.
* Long-chain fatty acid => Long-chain acyl-CoA. ATP + Long-chain fatty acid + CoA <=> AMP + Diphosphate + Long-chain acyl-CoA (R00390, EC 6.2.1.3). Catalysed by long-chain-fatty-acid---CoA ligase: 111389294, 111410047, 111385574, 111377141, 111380807, 111394348, 111375499, 111402100, 111402102, 111382000, 111390267, 111390192, 111393616, 111384304, 111381474, 111405721.
* Malonate => Malonyl-CoA. ATP + Malonate + CoA <=> AMP + Diphosphate + Malonyl-CoA (R12300, EC 6.2.1.76, 6.2.1.-). Catalysed by malonyl-CoA/methylmalonyl-CoA synthetase: 111366194.
* Long-chain acyl-[acyl-carrier protein] => Long-chain fatty acid. Long-chain acyl-[acyl-carrier protein] + H2O <=> Acyl-carrier protein + Long-chain fatty acid (R12329, EC 3.1.2.14, 3.1.2.21). Catalysed by fatty acyl-ACP thioesterase B: 111411282, 111380614, 111412963, 111412964; fatty acyl-ACP thioesterase A: 111392868, 111385815.

[Other genes on the map]
* 111411600: acyl carrier protein 1, mitochondrial-like [K03955]
* 111410892: acyl carrier protein 1, mitochondrial-like [K03955]
* 111395913: acyl carrier protein 3, mitochondrial isoform X1 [K03955]
* 111405357: acyl carrier protein 2, mitochondrial [K03955]

[Modules complete in this genome]
* beta-Oxidation, acyl-CoA synthesis (M00086)
* Fatty acid biosynthesis, initiation (M00082)
* Fatty acid biosynthesis, elongation (M00083)
